Propanoate metabolism - Candidatus Rickettsiella viridis
KEGG pathway rvi00640
Organism: Candidatus Rickettsiella viridis (Prokaryotes > Bacteria > other Gammaproteobacteria > Rickettsiella)
Derived from the reference map by orthology, which does not show that the pathway is active here.
Class: Metabolism > Carbohydrate metabolism

Reactions
* Propenoyl-CoA <=> 3-Hydroxypropionyl-CoA. 3-Hydroxypropionyl-CoA <=> Propenoyl-CoA + H2O (R03045, EC 4.2.1.17). Catalysed by 3-hydroxyacyl-CoA dehydrogenase / enoyl-CoA hydratase / 3-hydroxybutyryl-CoA epimerase: yfcX (RVIR1_11970).
* (Z)-But-2-ene-1,2,3-tricarboxylate <=> (2S,3R)-3-Hydroxybutane-1,2,3-tricarboxylate. (2S,3R)-3-Hydroxybutane-1,2,3-tricarboxylate <=> (Z)-But-2-ene-1,2,3-tricarboxylate + H2O (R04425, EC 4.2.1.99). Catalysed by aconitate hydratase 2 / 2-methylisocitrate dehydratase: acnB (RVIR1_00090).
* Thiamin diphosphate + 2-Oxobutanoate => 2-(alpha-Hydroxypropyl)thiamine diphosphate. 2-Oxobutanoate + Thiamin diphosphate <=> 2-(alpha-Hydroxypropyl)thiamine diphosphate + CO2 (R10996, EC 1.2.4.4). Catalysed by 2-oxoisovalerate dehydrogenase E1 component subunit alpha: pdhA (RVIR1_01040); 2-oxoisovalerate dehydrogenase E1 component subunit beta: pdhB (RVIR1_01030).
* 2-(alpha-Hydroxypropyl)thiamine diphosphate + Enzyme N6-(lipoyl)lysine <=> Enzyme N6-(S-propyldihydrolipoyl)lysine + Thiamin diphosphate (R10997, EC 1.2.4.4). Catalysed by 2-oxoisovalerate dehydrogenase E1 component subunit alpha: pdhA; 2-oxoisovalerate dehydrogenase E1 component subunit beta: pdhB.
* Enzyme N6-(S-propyldihydrolipoyl)lysine => Enzyme N6-(dihydrolipoyl)lysine + Propanoyl-CoA. Propanoyl-CoA + Enzyme N6-(dihydrolipoyl)lysine <=> CoA + Enzyme N6-(S-propyldihydrolipoyl)lysine (R10998, EC 2.3.1.168). Catalysed by 2-oxoisovalerate dehydrogenase E2 component (dihydrolipoyl transacylase): pdhC (RVIR1_01020).
* Enzyme N6-(dihydrolipoyl)lysine => Enzyme N6-(lipoyl)lysine. Enzyme N6-(dihydrolipoyl)lysine + NAD+ <=> Enzyme N6-(lipoyl)lysine + NADH + H+ (R07618, EC 1.8.1.4). Catalysed by dihydrolipoyl dehydrogenase: lpdA (RVIR1_09540).
* Acetyl-CoA => Malonyl-CoA. ATP + Acetyl-CoA + HCO3- <=> ADP + Orthophosphate + Malonyl-CoA (R00742, EC 6.4.1.2). Catalysed by acetyl-CoA carboxylase, biotin carboxylase subunit: accC (RVIR1_09500); acetyl-CoA carboxylase carboxyl transferase subunit alpha: accA (RVIR1_13470); acetyl-CoA carboxylase carboxyl transferase subunit beta: accD (RVIR1_07820); acetyl-CoA carboxylase biotin carboxyl carrier protein: accB (RVIR1_09510).
* Succinate <=> Succinyl-CoA. ATP + Succinate + CoA <=> ADP + Orthophosphate + Succinyl-CoA (R00405, EC 6.2.1.5). Catalysed by succinyl-CoA synthetase alpha subunit: sucD (RVIR1_06840); succinyl-CoA synthetase beta subunit: sucC (RVIR1_06830).
